Pathway: Sesquiterpenoid and triterpenoid biosynthesis - Ktedonobacteria bacterium brp13
KEGG pathway kbb00909
Organism: Ktedonobacteria bacterium brp13 (Prokaryotes > Bacteria > Chloroflexota > unclassified Ktedonobacteria)
Genes are placed on KEGG's reference pathway by orthology. The organism may not use every step.
Class: Metabolism > Metabolism of terpenoids and polyketides

[Reactions]
  trans,trans-Farnesyl diphosphate => Presqualene diphosphate. 2 trans,trans-Farnesyl diphosphate <=> Diphosphate + Presqualene diphosphate (R00702, EC 2.5.1.21). Catalysed by farnesyl-diphosphate farnesyltransferase: ccbrp13_17810.
  Presqualene diphosphate => Squalene. Presqualene diphosphate + NADPH + H+ <=> Diphosphate + Squalene + NADP+ (R02872, EC 2.5.1.21). Catalysed by farnesyl-diphosphate farnesyltransferase: ccbrp13_17810.
  Squalene <=> Diploptene (R07322, EC 5.4.99.17). Catalysed by squalene-hopene/tetraprenyl-beta-curcumene cyclase: ccbrp13_17780.
  Squalene => Diplopterol. Squalene + H2O <=> Diplopterol (R07323, EC 4.2.1.129). Catalysed by squalene-hopene/tetraprenyl-beta-curcumene cyclase: ccbrp13_17780.
